Folate biosynthesis in Avibacterium paragallinarum FARPER-174

Genome GCF_003864155.1 (Gammaproteobacteria); 7 of 9 orthologous groups present.

- FolE, GTP cyclohydrolase I (COG0302; EC 3.5.4.16): EIA51_RS05240 (WP_017806262.1, 217 aa)
  GTP + H2O = 7,8-dihydroneopterin 3'-triphosphate + formate + H(+)
- NIF3, GTP cyclohydrolase II (COG0327; EC 3.5.4.16): EIA51_RS04920 (WP_035685115.1, 251 aa)
  GTP + H2O = 7,8-dihydroneopterin 3'-triphosphate + formate + H(+)
- FolB, Dihydroneopterin aldolase (COG1539; EC 4.1.2.25): EIA51_RS01720 (WP_035687313.1, 118 aa)
  7,8-dihydroneopterin = 6-hydroxymethyl-7,8-dihydropterin + glycolaldehyde
- FolK, 7,8-dihydro-6-hydroxymethylpterin-pyrophosphokinase (COG0801; EC 2.7.6.3): EIA51_RS05890 (WP_035684762.1, 159 aa)
  6-hydroxymethyl-7,8-dihydropterin + ATP = (7,8-dihydropterin-6-yl)methyl diphosphate + AMP + H(+)
- FolP, Dihydropteroate synthase (COG0294; EC 2.5.1.15): EIA51_RS05600 (WP_124994823.1, 275 aa)
  (7,8-dihydropterin-6-yl)methyl diphosphate + 4-aminobenzoate = 7,8-dihydropteroate + diphosphate
- FolC, Folylpolyglutamate synthase/Dihydrofolate synthase (COG0285; EC 6.3.2.12;EC 6.3.2.17): EIA51_RS06415 (WP_035684554.1, 442 aa)
  7,8-dihydropteroate + L-glutamate + ATP = 7,8-dihydrofolate + ADP + phosphate + H(+); (6S)-5,6,7,8-tetrahydrofolyl-(gamma-L-Glu)(n) + L-glutamate + ATP = (6S)-5,6,7,8-tetrahydrofolyl-(gamma-L-Glu)(n+1) + ADP + phosphate + H(+)
- FolA, Dihydrofolate reductase (COG0262; EC 1.5.1.3): EIA51_RS09600 (WP_124994916.1, 164 aa)
  (6S)-5,6,7,8-tetrahydrofolate + NADP(+) = 7,8-dihydrofolate + NADPH + H(+)
Not found in this genome: FolE2 (COG1469), PhoA (COG1785)
